Organism: Saonia flava. Proteins placed by automatic annotation (unreviewed entries).

Sub-pathway: S-adenosyl-L-methionine from L-methionine
Step 1 of 1: methionine adenosyltransferase (EC 2.5.1.6). Genes: metK (GGR42_001314, A0A846QWA3)
  L-methionine + ATP + H2O = S-adenosyl-L-methionine + phosphate + diphosphate [RHEA:21080]

Pathway: S-adenosyl-L-methionine biosynthesis (amino-acid biosynthesis) in Saonia flava.
